MapMan bin: Phytohormone action > signalling peptides > CRP (cysteine-rich-peptide) category > EPF/EPFL-peptide activity > EPF-peptide receptor (TMM)
Species: Calamus simplicifolius
Database: MapMan bin assignment (PLAZA 5.0)
Identifier: 11.10.2.3.3
Parent bin: Phytohormone action > signalling peptides > CRP (cysteine-rich-peptide) category > EPF/EPFL-peptide activity

Genes assigned to this bin (2):
- CALSI_Maker00041248
- CALSI_Maker00044023
